Organism: Thalassotalea piscium. Proteins placed by automatic annotation (unreviewed entries).

Member: cytochrome-c oxidase (EC 7.1.1.9). Genes: HNQ55_000650 (A0A7X0NEW1), HNQ55_001328 (A0A7X0NGB7)
  4 Fe(II)-[cytochrome c] + O2 + 8 H(+)(in) = 4 Fe(III)-[cytochrome c] + 2 H2O + 4 H(+)(out) [RHEA:11436]
Other members. Genes: HNQ55_000652 (A0A7X0TSI4)

Pathway: oxidative phosphorylation (energy metabolism) in Thalassotalea piscium.
